Nucleotide Salvage Pathway in Micromonospora coxensis DSM 45161
Subsystem of EMBL GEMs Micromonospora coxensis DSM 45161, a genome-scale metabolic model of Micromonospora coxensis DSM 45161. It holds 115 reactions and 70 genes.
The model file names no subsystems; reactions are grouped by the subsystem or pathway that their identifiers have in BiGG, VMH, KEGG or MetaCyc, so a group may be only a fragment of its pathway.

1. 2',3'-cyclic-nucleotide phosphodiesterase (UMP) (periplasm) (23PDE2pp), EC 3.1.4.16
   2',3'-Cyclic UMP + H2O → 3'-UMP + H+  (periplasm)
   Genes: WP_088974263.1

2. 3'-nucleotidase (UMP) (periplasm) (3NTD2pp), EC 3.1.3.6
   3'-UMP + H2O → Phosphate + Uridine  (periplasm)
   Genes: WP_088974263.1

3. 2',3'-cyclic-nucleotide phosphodiesterase (CMP) (periplasm) (23PDE4pp), EC 3.1.4.16
   2',3'-Cyclic CMP + H2O → 3'-cmp + H+  (periplasm)
   Genes: WP_088974263.1

4. 3'-nucleotidase (CMP) (periplasm) (3NTD4pp), EC 3.1.3.6
   3'-cmp + H2O → Cytidine + Phosphate  (periplasm)
   Genes: WP_088974263.1

5. 2',3'-cyclic-nucleotide phosphodiesterase (AMP) (periplasm) (23PDE7pp), EC 3.1.4.16
   2',3'-Cyclic AMP + H2O → 3'-AMP + H+  (periplasm)
   Genes: WP_088974263.1

6. 3'-nucleotidase (AMP) (periplasm) (3NTD7pp), EC 3.1.3.6
   3'-AMP + H2O → Adenosine + Phosphate  (periplasm)
   Genes: WP_088974263.1

7. 2',3'-cyclic-nucleotide phosphodiesterase (GMP) (periplasm) (23PDE9pp), EC 3.1.4.16
   2',3'-Cyclic GMP + H2O → 3'-GMP + H+  (periplasm)
   Genes: WP_088974263.1

8. 3'-nucleotidase (GMP) (periplasm) (3NTD9pp), EC 3.1.3.6
   3'-GMP + H2O → Guanosine + Phosphate  (periplasm)
   Genes: WP_088974263.1

9. Adenylate kinase (ADK1), EC 2.7.4.3
   AMP + ATP ⇌ 2 ADP  (cytosol)
   Genes: WP_088976111.1

10. Adentylate kinase (GTP) (ADK3), EC 2.7.4.4
   AMP + GTP ⇌ ADP + GDP  (cytosol)
   Genes: WP_088976111.1

11. Adenylate cyclase (ADNCYC), EC 4.6.1.1
   ATP → CAMP + Diphosphate  (cytosol)
   Genes: WP_088976228.1 or WP_088976483.1 or WP_088979304.1 or (WP_088976483.1 and WP_088979304.1)

12. 3',5'-cyclic-nucleotide phosphodiesterase (PDE1), EC 3.1.4.53
   CAMP + H2O → AMP + H+  (cytosol)
   Genes: WP_088976504.1 or WP_088977794.1

13. Ap4A synthetase (AP4AS), EC 2.7.7
   2 ATP + H+ → P1,P4-Bis(5'-adenosyl) tetraphosphate + Diphosphate  (cytosol)
   Genes: WP_088976420.1

14. Ap4A hydrolase (AP4AH), EC 3.6.1.41
   P1,P4-Bis(5'-adenosyl) tetraphosphate + H2O → 2 ADP + 2 H+  (cytosol)
   Genes: WP_088976837.1 or WP_088979672.1

15. ATP amine hydrolysis (spontaneous) (ATPHs), EC 3.5.4.18
   ATP + H+ + H2O → ITP + Ammonium  (cytosol)
   Genes: none (spontaneous)

16. Adentylate kinase (ITP) (ADK4)
   AMP + ITP ⇌ ADP + IDP  (cytosol)
   Genes: WP_088976111.1

17. Nucleoside-triphosphatase (ITP) (NTP10), EC 3.6.1.5
   H2O + ITP → H+ + IDP + Phosphate  (cytosol)
   Genes: WP_088975143.1 or WP_088979382.1

18. Nucleoside triphosphate pyrophosphorylase (itp) (NTPP9), EC 3.6.1.8
   H2O + ITP → H+ + IMP + Diphosphate  (cytosol)
   Genes: WP_088977711.1

19. 5'-nucleotidase (IMP) (NTD11), EC 3.1.3.5
   H2O + IMP → Inosine + Phosphate  (cytosol)
   Genes: WP_088975487.1 or WP_088978985.1

20. Purine-nucleoside phosphorylase (Inosine) (PUNP5), EC 2.4.2.15
   Inosine + Phosphate ⇌ Hypoxanthine + Alpha-D-Ribose 1-phosphate  (cytosol)
   Genes: WP_088976530.1

21. Hypoxanthine phosphoribosyltransferase (Hypoxanthine) (HXPRT), EC 2.4.2.8
   Hypoxanthine + 5-Phospho-alpha-D-ribose 1-diphosphate → IMP + Diphosphate  (cytosol)
   Genes: WP_088976453.1

22. Purine-nucleoside phosphorylase (Deoxyinosine) (PUNP6), EC 2.4.2.4
   Deoxyinosine + Phosphate ⇌ 2-Deoxy-D-ribose 1-phosphate + Hypoxanthine  (cytosol)
   Genes: WP_088976530.1

23. Deoxyuridine phosphorylase (DURIPP), EC 2.4.2.4
   Deoxyuridine + Phosphate ⇌ 2-Deoxy-D-ribose 1-phosphate + Uracil  (cytosol)
   Genes: WP_088976530.1

24. Purine-nucleoside phosphorylase (Deoxyadenosine) (PUNP2), EC 2.4.2.1
   Deoxyadenosine + Phosphate ⇌ 2-Deoxy-D-ribose 1-phosphate + Adenine  (cytosol)
   Genes: WP_088976530.1

25. Purine-nucleoside phosphorylase (Deoxyguanosine) (PUNP4), EC 2.4.2.4
   Deoxyguanosine + Phosphate ⇌ 2-Deoxy-D-ribose 1-phosphate + Guanine  (cytosol)
   Genes: WP_088976530.1

26. Thymidine phosphorylase (TMDPP), EC 2.4.2.4
   Phosphate + Thymidine ⇌ 2-Deoxy-D-ribose 1-phosphate + Thymine  (cytosol)
   Genes: WP_088977349.1

27. Guanine phosphoribosyltransferase (GUAPRT), EC 2.4.2.8
   Guanine + 5-Phospho-alpha-D-ribose 1-diphosphate → GMP + Diphosphate  (cytosol)
   Genes: WP_088976453.1 or WP_088978431.1

28. Guanylate kinase (GMP:ATP) (GK1), EC 2.7.4.8
   ATP + GMP ⇌ ADP + GDP  (cytosol)
   Genes: WP_088978487.1

29. 5'-nucleotidase (GMP) (NTD9), EC 3.1.3.5
   GMP + H2O → Guanosine + Phosphate  (cytosol)
   Genes: WP_088974263.1 or WP_088975487.1 or WP_088978985.1

30. Purine-nucleoside phosphorylase (Guanosine) (PUNP3), EC 2.4.2.15
   Guanosine + Phosphate ⇌ Guanine + Alpha-D-Ribose 1-phosphate  (cytosol)
   Genes: WP_088976530.1

31. Purine-nucleoside phosphorylase (Adenosine) (PUNP1), EC 2.4.2.1
   Adenosine + Phosphate ⇌ Adenine + Alpha-D-Ribose 1-phosphate  (cytosol)
   Genes: WP_088976530.1

32. Adenine phosphoribosyltransferase (ADPT), EC 2.4.2.8
   Adenine + 5-Phospho-alpha-D-ribose 1-diphosphate → AMP + Diphosphate  (cytosol)
   Genes: WP_088976792.1 or WP_088978431.1

33. Purine-nucleoside phosphorylase (Xanthosine) (PUNP7), EC 2.4.2.1
   Phosphate + Xanthosine ⇌ Alpha-D-Ribose 1-phosphate + Xanthine  (cytosol)
   Genes: WP_088976530.1

34. Xanthine dehydrogenase (XAND), EC 1.17.1.4
   H2O + NAD+ + Xanthine → H+ + NADH + Urate  (cytosol)
   Genes: WP_088978650.1

35. Pyrimidine oxygenase (PYROX)
   H+ + NADH + O2 + Uracil → NAD+ + Ureidoacrylate peracid  (cytosol)

36. Peroxyureidoacrylate hydrolase (URACPAH), EC 3.5.1.110
   H2O + Ureidoacrylate peracid → Carbamate + H+ + Peroxyaminoacrylate  (cytosol)
   Genes: WP_088975261.1

37. Carbamate deaminase (CBMD), EC 4.2.1.104
   Carbamate + 2 H+ → CO2 + Ammonium  (cytosol)
   Genes: none (spontaneous)

38. Peroxyaminoacrylate reductase (POAACR)
   NADH + Peroxyaminoacrylate → 3-Aminoacrylate + H2O + NAD+  (cytosol)
   Genes: WP_088978987.1

39. 3-aminoacrylate hydrolase (3AMACHYD), EC 3.5.1.-
   3-Aminoacrylate + H+ + H2O → Malonate semialdehyde + Ammonium  (cytosol)
   Genes: WP_088975412.1

40. Uracil phosphoribosyltransferase (UPPRT), EC 2.4.2.9
   5-Phospho-alpha-D-ribose 1-diphosphate + Uracil → Diphosphate + UMP  (cytosol)
   Genes: WP_088977367.1 or WP_088978479.1

41. 5'-nucleotidase (UMP) (NTD2), EC 3.1.3.5
   H2O + UMP → Phosphate + Uridine  (cytosol)
   Genes: WP_088974263.1 or WP_088975102.1 or WP_088975487.1 or WP_088976390.1 or WP_088978985.1

42. Uridine kinase  ATPUridine (URIK1), EC 2.7.1.48
   ATP + Uridine → ADP + H+ + UMP  (cytosol)
   Genes: WP_088975943.1 or WP_088977351.1

43. UMP kinase (UMPK), EC 2.7.4.4
   ATP + UMP ⇌ ADP + UDP  (cytosol)
   Genes: WP_088977907.1 or WP_088978492.1 or WP_088978576.1

44. Uridine kinase (GTP:Uridine) (URIK2), EC 2.7.1.48
   GTP + Uridine → GDP + H+ + UMP  (cytosol)
   Genes: WP_088975943.1 or WP_088977351.1

45. Cytosine deaminase (CSND), EC 3.5.4.1
   Cytosine + H+ + H2O → Ammonium + Uracil  (cytosol)
   Genes: WP_088979442.1

46. Cytidylate kinase (CMP) (CYTK1), EC 2.7.4.25
   ATP + CMP ⇌ ADP + CDP  (cytosol)
   Genes: WP_088978492.1 or WP_088978576.1

47. Nucleoside-diphosphate kinase (ATP:CDP) (NDPK3), EC 2.7.4.6
   ATP + CDP ⇌ ADP + CTP  (cytosol)
   Genes: WP_088975635.1

48. Nucleoside-triphosphatase (CTP) (NTP5), EC 3.6.1.5
   CTP + H2O → CDP + H+ + Phosphate  (cytosol)
   Genes: WP_088975143.1 or WP_088979382.1

49. Ribonucleoside-diphosphate reductase (CDP) (RNDR3), EC 1.17.4.1
   CDP + Reduced thioredoxin → DCDP + H2O + Oxidized thioredoxin  (cytosol)
   Genes: WP_088976687.1 or WP_088977286.1 or WP_088978035.1

50. Cytidylate kinase (dCMP) (CYTK2), EC 2.7.4.25
   ATP + DCMP ⇌ ADP + DCDP  (cytosol)
   Genes: WP_088978492.1 or WP_088978576.1

51. Nucleoside-diphosphate kinase (ATP:dCDP) (NDPK7), EC 2.7.4.6
   ATP + DCDP ⇌ ADP + DCTP  (cytosol)
   Genes: WP_088975635.1

52. DCTP deaminase (DCTPD), EC 3.5.4.13
   DCTP + H+ + H2O → DUTP + Ammonium  (cytosol)
   Genes: WP_088979466.1

53. DUTP diphosphatase (DUTPDP), EC 3.6.1.23
   DUTP + H2O → DUMP + H+ + Diphosphate  (cytosol)
   Genes: WP_088978068.1 or WP_088979544.1

54. 5'-nucleotidase (dUMP) (NTD1), EC 3.1.3.89
   DUMP + H2O → Deoxyuridine + Phosphate  (cytosol)
   Genes: WP_088974263.1 or WP_088975102.1 or WP_088975487.1 or WP_088976390.1 or WP_088978985.1

55. Deoxyuridine kinase (ATP:Deoxyuridine) (DURIK1), EC 2.7.1.21
   ATP + Deoxyuridine → ADP + DUMP + H+  (cytosol)
   Genes: WP_088974200.1

56. Thymidylate synthase (TMDS), EC 2.1.1.45
   DUMP + 5,10-Methylenetetrahydrofolate → 7,8-Dihydrofolate + DTMP  (cytosol)
   Genes: WP_088979608.1

57. DTMP kinase (DTMPK), EC 2.7.4.9
   ATP + DTMP ⇌ ADP + DTDP  (cytosol)
   Genes: WP_088977089.1

58. Nucleoside-diphosphate kinase (ATP:dTDP) (NDPK4), EC 2.7.4.6
   ATP + DTDP ⇌ ADP + DTTP  (cytosol)
   Genes: WP_088975635.1

59. Nucleoside triphosphate pyrophosphorylase (dttp) (NTPP7), EC 3.6.1.19
   DTTP + H2O → DTMP + H+ + Diphosphate  (cytosol)
   Genes: WP_088979544.1

60. 5'-nucleotidase (dTMP) (NTD5), EC 3.1.3.89
   DTMP + H2O → Phosphate + Thymidine  (cytosol)
   Genes: WP_088974263.1 or WP_088975102.1 or WP_088975487.1 or WP_088976390.1 or WP_088978985.1

61. Thymidine kinase (ATP:thymidine) (TMDK1), EC 2.7.1.21
   ATP + Thymidine → ADP + DTMP + H+  (cytosol)
   Genes: WP_088974200.1

62. Nucleoside-diphosphate kinase (ATP:dUDP) (NDPK6), EC 2.7.4.6
   ATP + DUDP ⇌ ADP + DUTP  (cytosol)
   Genes: WP_088975635.1

63. Nucleoside triphosphate pyrophosphorylase (dctp) (NTPP3), EC 3.6.1.65
   DCTP + H2O → DCMP + H+ + Diphosphate  (cytosol)
   Genes: WP_088975962.1 or WP_088978880.1 or WP_088979492.1 or WP_088979544.1

64. 5'-nucleotidase (dCMP) (NTD3), EC 3.1.3.89
   DCMP + H2O → Deoxycytidine + Phosphate  (cytosol)
   Genes: WP_088974263.1 or WP_088975487.1 or WP_088978985.1

65. Deoxycytidine deaminase (DCYTD), EC 3.5.4.5
   Deoxycytidine + H+ + H2O → Deoxyuridine + Ammonium  (cytosol)
   Genes: WP_088978298.1

66. Nucleoside triphosphate pyrophosphorylase (ctp) (NTPP4), EC 3.6.1.8
   CTP + H2O → CMP + H+ + Diphosphate  (cytosol)
   Genes: WP_088975962.1 or WP_088978880.1 or WP_088979492.1 or WP_088979544.1

67. Diguanylate cyclase (DGUNC)
   2 GTP → 2 Diphosphate + Cyclic diguanosine monophosphate  (cytosol)
   Genes: WP_088974340.1 or WP_088974615.1 or WP_088975900.1 or WP_088976505.1 or WP_088976690.1 or WP_088977938.1 or WP_088979307.1 or WP_088979408.1 or WP_088979523.1 or WP_088979566.1

68. GTP diphosphohydrolase (GTPH1), EC 3.6.1.5
   GTP + 2 H2O → GMP + 2 H+ + 2 Phosphate  (cytosol)
   Genes: WP_088978432.1

69. GTP amine hydrolysis (spontaneous) (GTPHs)
   GTP + H+ + H2O → Ammonium + XTP  (cytosol)
   Genes: none (spontaneous)

70. Nucleoside triphosphate pyrophosphorylase (xtp) (NTPP11), EC 3.6.1.66
   H2O + XTP → H+ + Diphosphate + Xanthosine 5'-phosphate  (cytosol)
   Genes: WP_088977711.1

71. 5'-nucleotidase (XMP) (NTD10), EC 3.1.3.5
   H2O + Xanthosine 5'-phosphate → Phosphate + Xanthosine  (cytosol)
   Genes: WP_088974263.1 or WP_088975487.1 or WP_088978985.1

72. Guanylate cyclase (GUACYC), EC 4.6.1.2
   GTP → 3',5'-Cyclic GMP + Diphosphate  (cytosol)
   Genes: WP_088979304.1

73. 3',5'-cyclic-nucleotide phosphodiesterase (PDE4), EC 3.1.4.35
   3',5'-Cyclic GMP + H2O → GMP + H+  (cytosol)
   Genes: WP_088976504.1 or WP_088977794.1

74. Linear diguanylate phosphodiesterase (LDGUNPD)
   H2O + 5-Phosphoguanylyl(3->5)guanosine → 2 GMP + H+  (cytosol)

75. Nucleoside-diphosphate kinase (ATP:GDP) (NDPK1), EC 2.7.4.6
   ATP + GDP ⇌ ADP + GTP  (cytosol)
   Genes: WP_088975635.1

76. Nucleoside-diphosphate kinase (ATP:UDP) (NDPK2), EC 2.7.4.6
   ATP + UDP ⇌ ADP + UTP  (cytosol)
   Genes: WP_088975635.1

77. Nucleoside triphosphate pyrophosphorylase (utp) (NTPP8), EC 3.6.1.8
   H2O + UTP → H+ + Diphosphate + UMP  (cytosol)
   Genes: WP_088979544.1

78. Nicotinate-nucleotide adenylyltransferase (NNATr), EC 2.7.7.18
   ATP + H+ + Nicotinate D-ribonucleotide ⇌ Deamino-NAD+ + Diphosphate  (cytosol)
   Genes: WP_088974896.1 or WP_088979338.1

79. 5'-nucleotidase (XMP) (NTD10pp), EC 3.1.3.5
   H2O + Xanthosine 5'-phosphate → Phosphate + Xanthosine  (periplasm)
   Genes: WP_088976502.1

80. 5'-nucleotidase (IMP) (NTD11pp), EC 3.1.3.5
   H2O + IMP → Inosine + Phosphate  (periplasm)
   Genes: WP_088976502.1

81. 5'-nucleotidase (UMP) (NTD2pp), EC 3.1.3.5
   H2O + UMP → Phosphate + Uridine  (periplasm)
   Genes: WP_088976502.1

82. 5'-nucleotidase (dCMP) (NTD3pp), EC 3.1.3.89
   DCMP + H2O → Deoxycytidine + Phosphate  (periplasm)
   Genes: WP_088976502.1

83. 5'-nucleotidase (CMP) (NTD4), EC 3.1.3.91
   CMP + H2O → Cytidine + Phosphate  (cytosol)
   Genes: WP_088974263.1 or WP_088975487.1 or WP_088978985.1

84. Cytidine deaminase (CYTD), EC 3.5.4.5
   Cytidine + H+ + H2O → Ammonium + Uridine  (cytosol)
   Genes: WP_088977348.1 or WP_088978298.1

85. ATP:cytidine 5'-phosphotransferase (CYTDK1), EC 2.7.1.48
   ATP + Cytidine → ADP + CMP + H+  (cytosol)
   Genes: WP_088975943.1

86. Cytidine kinase (GTP) (CYTDK2), EC 2.7.1.48
   Cytidine + GTP → CMP + GDP + H+  (cytosol)
   Genes: WP_088975943.1 or WP_088977351.1

87. 5'-nucleotidase (CMP) (NTD4pp), EC 3.1.3.91
   CMP + H2O → Cytidine + Phosphate  (periplasm)
   Genes: WP_088976502.1

88. 5'-nucleotidase (dTMP) (NTD5pp), EC 3.1.3.89
   DTMP + H2O → Phosphate + Thymidine  (periplasm)
   Genes: WP_088976502.1

89. 5'-nucleotidase (dAMP) (NTD6pp), EC 3.1.3.89
   DAMP + H2O → Deoxyadenosine + Phosphate  (periplasm)
   Genes: WP_088976502.1

90. 5'-nucleotidase (AMP) (NTD7), EC 3.1.3.5
   AMP + H2O → Adenosine + Phosphate  (cytosol)
   Genes: WP_088974263.1 or WP_088975487.1 or WP_088978985.1

91. Adenosine deaminase (ADA), EC 3.5.4.4
   Adenosine + H+ + H2O → Inosine + Ammonium  (cytosol)
   Genes: WP_088977350.1 or WP_088978390.1

92. Adenosine kinase (ADNK1), EC 2.7.1.74
   Adenosine + ATP → ADP + AMP + H+  (cytosol)
   Genes: WP_088975346.1 or WP_088976111.1

93. 5'-nucleotidase (AMP) (NTD7pp), EC 3.1.3.5
   AMP + H2O → Adenosine + Phosphate  (periplasm)
   Genes: WP_088976502.1

94. 5'-nucleotidase (dGMP) (NTD8pp), EC 3.1.3.89
   DGMP + H2O → Deoxyguanosine + Phosphate  (periplasm)
   Genes: WP_088976502.1

95. 5'-nucleotidase (GMP) (NTD9pp), EC 3.1.3.5
   GMP + H2O → Guanosine + Phosphate  (periplasm)
   Genes: WP_088976502.1

96. Nucleoside-triphosphatase (GTP) (NTP3), EC 3.6.5.6
   GTP + H2O → GDP + H+ + Phosphate  (cytosol)
   Genes: WP_088975143.1 or WP_088979382.1

97. Nucleoside triphosphate pyrophosphorylase (gtp) (NTPP2), EC 3.6.1.8
   GTP + H2O → GMP + H+ + Diphosphate  (cytosol)
   Genes: WP_088976033.1 or WP_088978880.1 or WP_088979544.1

98. Nucleoside triphosphate pyrophosphorylase (atp) (NTPP6), EC 3.6.1.8
   ATP + H2O → AMP + H+ + Diphosphate  (cytosol)
   Genes: WP_088979544.1

99. Nucleoside triphosphate tripolyhydrolase (NTPTP2)
   GTP + H2O → Guanosine + Inorganic triphosphate  (cytosol)
   Genes: WP_088975546.1

100. Ribonucleoside-diphosphate reductase (ADP) (RNDR1), EC 1.17.4.1
   ADP + Reduced thioredoxin → DADP + H2O + Oxidized thioredoxin  (cytosol)
   Genes: WP_088976687.1 or WP_088977286.1 or WP_088978035.1

101. Deoxyadenylate kinase (DADK), EC 2.7.4.3
   ATP + DAMP ⇌ ADP + DADP  (cytosol)
   Genes: WP_088976111.1 or WP_088976682.1

102. Nucleoside-diphosphate kinase (ATP:dADP) (NDPK8), EC 2.7.4.6
   ATP + DADP ⇌ ADP + DATP  (cytosol)
   Genes: WP_088975635.1

103. DATP amine hydrolysis (spontaneous) (DATPHs)
   DATP + H+ + H2O → DITP + Ammonium  (cytosol)
   Genes: none (spontaneous)

104. Nucleoside triphosphate pyrophosphorylase (ditp) (NTPP10), EC 3.6.1.66
   DITP + H2O → DIMP + H+ + Diphosphate  (cytosol)
   Genes: WP_088977711.1

105. 5'-nucleotidase (dIMP) (NTD12)
   DIMP + H2O → Deoxyinosine + Phosphate  (cytosol)
   Genes: WP_088975487.1 or WP_088978985.1

106. Nucleoside triphosphate pyrophosphorylase (datp) (NTPP5), EC 3.6.1.19
   DATP + H2O → DAMP + H+ + Diphosphate  (cytosol)
   Genes: WP_088979544.1

107. 5'-nucleotidase (dAMP) (NTD6), EC 3.1.3.89
   DAMP + H2O → Deoxyadenosine + Phosphate  (cytosol)
   Genes: WP_088974263.1 or WP_088975487.1 or WP_088978985.1

108. Deoxyadenosine deaminase (DADA), EC 3.5.4.4
   Deoxyadenosine + H+ + H2O → Deoxyinosine + Ammonium  (cytosol)
   Genes: WP_088978390.1

109. Ribonucleoside-diphosphate reductase (GDP) (RNDR2), EC 1.17.4.1
   GDP + Reduced thioredoxin → DGDP + H2O + Oxidized thioredoxin  (cytosol)
   Genes: WP_088976687.1 or WP_088977286.1 or WP_088978035.1

110. Deoxyguanylate kinase (dGMP:ATP) (DGK1), EC 2.7.4.8
   ATP + DGMP ⇌ ADP + DGDP  (cytosol)
   Genes: WP_088978487.1

111. Nucleoside-diphosphate kinase (ATP:dGDP) (NDPK5), EC 2.7.4.6
   ATP + DGDP ⇌ ADP + DGTP  (cytosol)
   Genes: WP_088975635.1

112. Nucleoside triphosphate pyrophosphorylase (dgtp) (NTPP1), EC 3.6.1.19
   DGTP + H2O → DGMP + H+ + Diphosphate  (cytosol)
   Genes: WP_088976033.1 or WP_088978880.1 or WP_088979544.1

113. 5'-nucleotidase (dGMP) (NTD8), EC 3.1.3.89
   DGMP + H2O → Deoxyguanosine + Phosphate  (cytosol)
   Genes: WP_088974263.1 or WP_088975487.1 or WP_088978985.1

114. Nucleoside triphosphate tripolyhydrolase (NTPTP1), EC 3.1.5.1
   DGTP + H2O → Deoxyguanosine + Inorganic triphosphate  (cytosol)
   Genes: WP_088975546.1

115. Ribonucleoside-diphosphate reductase (UDP) (RNDR4), EC 1.17.4.1
   Reduced thioredoxin + UDP → DUDP + H2O + Oxidized thioredoxin  (cytosol)
   Genes: WP_088976687.1 or WP_088977286.1 or WP_088978035.1